# RNA processing > pre-mRNA splicing > U2-type-intron-specific major spliceosome > U2 small nuclear ribonucleoprotein particle (snRNP) > pre-mRNA splicing factor (SFPS/DRT111)

Organism: Medicago truncatula
Source: MapMan bin assignment (PLAZA 5.0)

Genes assigned to this bin (1):
- Medtr4g083380

Identifier: 16.2.1.2.8
Parent bin: RNA processing > pre-mRNA splicing > U2-type-intron-specific major spliceosome > U2 small nuclear ribonucleoprotein particle (snRNP)
